One subsystem of Xam_void_CSM_workspace (davidoctaviobotero/Xpm_metabolic_model), a genome-scale metabolic model of Xanthomonas phaseoli pv. manihotis str. CIO151: 16 reactions and 20 genes.
The model file names no subsystems; reactions are grouped by the subsystem or pathway that their identifiers have in BiGG, VMH, KEGG or MetaCyc, so a group may be only a fragment of its pathway.

1. Adenylsuccinate lyase, EC 4.3.2.2
   AMP C10H12N5O7P + Fumarate ⇌ N6-(1,2-Dicarboxyethyl)-AMP  (cytosol)
   Genes: 1185660.4.peg.1394 or 1185660.4.peg.1394

2. Adenylosuccinate lyase, EC 4.3.2.2
   Fumarate + 5-Amino-1-(5-Phospho-D-ribosyl)imidazole-4-carboxamide ⇌ (S)-2-[5-Amino-1-(5-phospho-D-ribosyl)imidazole-4-carboxamido]succinate  (cytosol)
   Genes: 1185660.4.peg.1394 or 1185660.4.peg.1394

3. Phosphoribosylaminoimidazolecarboxamide formyltransferase, EC 2.1.2.3
   10-Formyltetrahydrofolate + 5-Amino-1-(5-Phospho-D-ribosyl)imidazole-4-carboxamide ⇌ 5-Formamido-1-(5-phospho-D-ribosyl)imidazole-4-carboxamide + 5,6,7,8-Tetrahydrofolate  (cytosol)
   Genes: 1185660.4.peg.495 and 1185660.4.peg.495

4. Aspartate carbamoyltransferase, EC 2.1.3.2
   L-Aspartate + Carbamoyl phosphate → H+ + Phosphate + N-Carbamoyl-L-aspartate  (cytosol)
   Genes: 1185660.4.peg.3128

5. Dihydroorotase, EC 3.5.2.3
   H+ + N-Carbamoyl-L-aspartate ⇌ H2O + (S)-Dihydroorotate  (cytosol)
   Genes: 1185660.4.peg.2015 or 1185660.4.peg.1499

6. Dihydroorotic acid (menaquinone-8)
   Menaquinone 8 + (S)-Dihydroorotate → Menaquinol 8 + Orotate C5H3N2O4  (cytosol)
   Genes: 1185660.4.peg.1849

7. Orotate phosphoribosyltransferase, EC 2.4.2.10
   5-Phospho-alpha-D-ribose 1-diphosphate + Orotate C5H3N2O4 → Diphosphate + Orotidine 5'-phosphate  (cytosol)
   Genes: 1185660.4.peg.3780 or 1185660.4.peg.1060

8. Orotidine-5'-phosphate decarboxylase, EC 4.1.1.23
   H+ + Orotidine 5'-phosphate → CO2 + UMP C9H11N2O9P  (cytosol)
   Genes: 1185660.4.peg.4114

9. CTP synthase (glutamine), EC 6.3.4.2
   ATP C10H12N5O13P3 + H2O + L-Glutamine + UTP C9H11N2O15P3 → 2 H+ + ADP C10H12N5O10P2 + Phosphate + L-Glutamate + CTP C9H12N3O14P3  (cytosol)
   Genes: 1185660.4.peg.1757 or 1185660.4.peg.2007

10. GAR transformylase-T, EC 2.1.2, 2.1.2.-
   ATP C10H12N5O13P3 + Formate + N1-(5-Phospho-D-ribosyl)glycinamide → H+ + ADP C10H12N5O10P2 + Phosphate + N2-Formyl-N1-(5-phospho-D-ribosyl)glycinamide  (cytosol)
   Genes: 1185660.4.peg.2992

11. Phosphoribosylformylglycinamidine synthase, EC 6.3.5.3
   ATP C10H12N5O13P3 + H2O + L-Glutamine + N2-Formyl-N1-(5-phospho-D-ribosyl)glycinamide → 2 H+ + ADP C10H12N5O10P2 + Phosphate + L-Glutamate + 2-(Formamido)-N1-(5-phospho-D-ribosyl)acetamidine  (cytosol)
   Genes: unknown gene and (1185660.4.peg.4309 or 1185660.4.peg.4324 or 1185660.4.peg.3465) and (1185660.4.peg.4309 or 1185660.4.peg.3465 or 1185660.4.peg.4324)

12. Phosphoribosylaminoimidazole synthase, EC 6.3.3.1
   ADP C10H12N5O10P2 + Phosphate + 5-amino-1-(5-phospho-D-ribosyl)imidazole ⇌ ATP C10H12N5O13P3 + 2-(Formamido)-N1-(5-phospho-D-ribosyl)acetamidine  (cytosol)
   Genes: 1185660.4.peg.3171 or 1185660.4.peg.3171

13. Guanylate kinase  GMPdATP, EC 2.7.4.8
   GMP C10H12N5O8P + DATP C10H12N5O12P3 ⇌ GDP C10H12N5O11P2 + DADP C10H12N5O9P2  (cytosol)
   Genes: 1185660.4.peg.3224

14. Glutamine phosphoribosyldiphosphate amidotransferase, EC 2.4.2.14
   H2O + 5-Phospho-alpha-D-ribose 1-diphosphate + L-Glutamine → L-Glutamate + Diphosphate + 5-Phospho-beta-D-ribosylamine  (cytosol)
   Genes: 1185660.4.peg.1060

15. IMP dehydrogenase, EC 1.1.1.205
   H+ + NADH + Xanthosine 5'-phosphate ⇌ NAD+ + H2O + IMP C10H11N4O8P  (cytosol)
   Genes: 1185660.4.peg.2768 or 1185660.4.peg.2393

16. Adenylosuccinate synthase, EC 6.3.4.4
   GTP C10H12N5O14P3 + IMP C10H11N4O8P + L-Aspartate → 2 H+ + Phosphate + N6-(1,2-Dicarboxyethyl)-AMP + GDP C10H12N5O11P2  (cytosol)
   Genes: 1185660.4.peg.1178

Subsystem: Purine and Pyrimidine Biosynthesis